Organism: Leptospirillum ferrooxidans C2-3. Proteins placed by automatic annotation (unreviewed entries).

Member: 6-carboxytetrahydropterin synthase (EC 4.1.2.50). Genes: LFE_0121 (I0IKQ1)
  7,8-dihydroneopterin 3'-triphosphate + H2O = 6-carboxy-5,6,7,8-tetrahydropterin + triphosphate + acetaldehyde + 2 H(+) [RHEA:27966]
Member: 7-carboxy-7-deazaguanine synthase (EC 4.3.99.3). Genes: queE (LFE_0006, I0IKD8)
  6-carboxy-5,6,7,8-tetrahydropterin + H(+) = 7-carboxy-7-carbaguanine + NH4(+) [RHEA:27974]
Member: 7-cyano-7-deazaguanine synthase (EC 6.3.4.20). Genes: queC (LFE_0007, I0IKD9)
  7-carboxy-7-carbaguanine + NH4(+) + 2 ATP = 7-cyano-7-carbaguanine + 2 AMP + 2 diphosphate + 2 H(+) [RHEA:27982]

Pathway: 7-cyano-7-deazaguanine biosynthesis (purine metabolism) in Leptospirillum ferrooxidans C2-3.
